754.3 (emmamglass/ProbioticsAndWomensHealth): Nitrotoluene degradation
Organism: Pasteurella dagmatis
3 reactions and 3 genes.
The model file names no subsystems; reactions are grouped by the subsystem or pathway that their identifiers have in BiGG, VMH, KEGG or MetaCyc, so a group may be only a fragment of its pathway.
Identifiers like oci:FEZ18_14110 are KEGG genes, often of other species, which seem to stand in for this genome's matching genes.

reaction | equation | compartment | EC | gene rule | PMID
rxn07804_c: rxn07804 | Trinitrotoluene + 2 NADPH + 2 H+ <-> 4-Hydroxylamino-2,6-dinitrotoluene + H2O + 2 NADP | cytosol | 1.-.-.- | oci:FEZ18_14110 or fek:C1H87_22195 or poi:BOP93_21200 | -
rxn07807_c: rxn07807 | 2 NADH + 2 H+ + Trinitrotoluene <-> H2O + 2 NAD + 4-Hydroxylamino-2,6-dinitrotoluene | cytosol | 1.-.-.- | oci:FEZ18_14110 or fek:C1H87_22195 or poi:BOP93_21200 | -
rxn07832_c: rxn07832 | 2 NADH + 2 H+ + Trinitrotoluene <-> 2-Hydroxylamino-4,6-dinitrotoluene + H2O + 2 NAD | cytosol | 1.-.-.- | oci:FEZ18_14110 or fek:C1H87_22195 or poi:BOP93_21200 | -

Genes: oci:FEZ18_14110, fek:C1H87_22195, poi:BOP93_21200